Chloroalkane and chloroalkene degradation - Mycoplasmopsis bovigenitalium
KEGG pathway mbov00625
Organism: Mycoplasmopsis bovigenitalium (Prokaryotes > Bacteria > Mycoplasmatota > Mycoplasmopsis)
Projected from a reference pathway through KEGG orthologs, so not all of it need apply to this organism.
Class: Metabolism > Xenobiotics biodegradation and metabolism

[Reactions]
* trans-3-Chloro-2-propene-1-ol => trans-3-Chloroallyl aldehyde. trans-3-Chloro-2-propene-1-ol + NAD+ <=> trans-3-Chloroallyl aldehyde + NADH + H+ (R05233, EC 1.1.1.1). Catalysed by alcohol dehydrogenase, propanol-preferring: MBVG596_0894.
* cis-3-Chloro-2-propene-1-ol => cis-3-Chloroallyl aldehyde. cis-3-Chloro-2-propene-1-ol + NAD+ <=> cis-3-Chloroallyl aldehyde + NADH + H+ (R05234, EC 1.1.1.1). Catalysed by alcohol dehydrogenase, propanol-preferring: MBVG596_0894.
